Urea degradation in Muribaculum intestinale

Class: Nitrogen metabolism. Proteins placed by automatic annotation (unreviewed entries).

Sub-pathway: CO(2) and NH(3) from urea (urease route)
Step 1 of 1: urease (EC 3.5.1.5). Genes: ureC (A4V02_02705, A0A1B1S7H1), ureB (A4V02_02710, A0A1B1SD14)
  urea + 2 H2O + H(+) = hydrogencarbonate + 2 NH4(+) [RHEA:20557]
